# Solute transport > carrier-mediated transport > APC superfamily > NCS-1 family > nucleobase cation transporter (PLUTO-type)

Organism: Ostreococcus lucimarinus
Source: MapMan bin assignment (Mercator4 X4, Ensembl Plants 39)

Genes assigned to this bin (1):
- OSTLU_49824 (NCS1 family transporter: cytosine/purines/uracil/thiamine/allantoin)

Identifier: 24.2.3.2.1
Parent bin: Solute transport > carrier-mediated transport > APC superfamily > NCS-1 family
